Organism: Acinetobacter gyllenbergii CIP 110306 = MTCC 11365. Proteins placed by automatic annotation (unreviewed entries).

Member: 3-deoxy-8-phosphooctulonate synthase (EC 2.5.1.55). Genes: kdsA (F957_01921, A0A829HHT3)
  D-arabinose 5-phosphate + phosphoenolpyruvate + H2O = 3-deoxy-alpha-D-manno-2-octulosonate-8-phosphate + phosphate [RHEA:14053]
Member: Kdo2-lipid IVA acyltransferase (EC 2.3.1.241). Genes: lpxL (F957_02954, A0A829HEI0), lpxL (F957_01509, A0A829HJJ6)
  an alpha-Kdo-(2->4)-alpha-Kdo-(2->6)-lipid IVA + a fatty acyl-[ACP] = an alpha-Kdo-(2->4)-alpha-Kdo-(2->6)-(acyl)-lipid IVA + holo-[ACP] [RHEA:69396]

Pathway: lipopolysaccharide biosynthesis (bacterial outer membrane biogenesis) in Acinetobacter gyllenbergii CIP 110306 = MTCC 11365.
